Organism: Atlantibacter hermannii NBRC 105704. Proteins placed by automatic annotation (unreviewed entries).

Sub-pathway: isopentenyl diphosphate from 1-deoxy-D-xylulose 5-phosphate
Step 1 of 6: 1-deoxy-D-xylulose-5-phosphate reductoisomerase (EC 1.1.1.267). Genes: dxr (EH105704_09_00870, H5V4F4)
  2-C-methyl-D-erythritol 4-phosphate + NADP(+) = 1-deoxy-D-xylulose 5-phosphate + NADPH + H(+) [RHEA:13717]
Step 2 of 6: 2-C-methyl-D-erythritol 4-phosphate cytidylyltransferase (EC 2.7.7.60). Genes: ispD (EH105704_02_05100, H5V0H4)
  2-C-methyl-D-erythritol 4-phosphate + CTP + H(+) = 4-CDP-2-C-methyl-D-erythritol + diphosphate [RHEA:13429]
Step 3 of 6: 4-(cytidine 5'-diphospho)-2-C-methyl-D-erythritol kinase (EC 2.7.1.148). Genes: ispE (EH105704_11_00430, H5V4Y8)
  4-CDP-2-C-methyl-D-erythritol + ATP = 4-CDP-2-C-methyl-D-erythritol 2-phosphate + ADP + H(+) [RHEA:18437]
Step 4 of 6: 2-C-methyl-D-erythritol 2,4-cyclodiphosphate synthase (EC 4.6.1.12). Genes: ispF (EH105704_02_05110, H5V0H5)
  4-CDP-2-C-methyl-D-erythritol 2-phosphate = 2-C-methyl-D-erythritol 2,4-cyclic diphosphate + CMP [RHEA:23864]
Step 5 of 6: (E)-4-hydroxy-3-methylbut-2-enyl-diphosphate synthase (flavodoxin) (EC 1.17.7.3). Genes: ispG (EH105704_01_09030, H5UYB0)
  (2E)-4-hydroxy-3-methylbut-2-enyl diphosphate + oxidized [flavodoxin] + H2O + 2 H(+) = 2-C-methyl-D-erythritol 2,4-cyclic diphosphate + reduced [flavodoxin] [RHEA:43604]
Step 6 of 6: 4-hydroxy-3-methylbut-2-enyl diphosphate reductase (EC 1.17.7.4). Genes: ispH (EH105704_02_02740, H5UZT7)
  dimethylallyl diphosphate + 2 oxidized [2Fe-2S]-[ferredoxin] + H2O = (2E)-4-hydroxy-3-methylbut-2-enyl diphosphate + 2 reduced [2Fe-2S]-[ferredoxin] + 2 H(+) [RHEA:24825]
  isopentenyl diphosphate + 2 oxidized [2Fe-2S]-[ferredoxin] + H2O = (2E)-4-hydroxy-3-methylbut-2-enyl diphosphate + 2 reduced [2Fe-2S]-[ferredoxin] + 2 H(+) [RHEA:24488]

Pathway: isopentenyl diphosphate biosynthesis via DXP pathway (isoprenoid biosynthesis) in Atlantibacter hermannii NBRC 105704.
